A KEGG organism pathway
Organism: Enterococcus cecorum (Prokaryotes > Bacteria > Bacilli > Enterococcus)
Derived from the reference map by orthology, which does not show that the pathway is active here.

Reactions
* Chloroacetic acid => Glycolate. Chloroacetic acid + H2O <=> Glycolate + Hydrochloric acid (R05287, EC 3.8.1.2). Catalysed by 2-haloacid dehalogenase: yfnB (NCTC12421_00318).
* 4-Chlorocatechol => 5-Chloro-2-hydroxymuconic semialdehyde. 4-Chlorocatechol + Oxygen <=> 5-Chloro-2-hydroxymuconic semialdehyde (R05406, EC 1.13.11.2). Catalysed by catechol 2,3-dioxygenase: catE (NCTC12421_00110), NCTC12421_02120.

This pathway is Chlorocyclohexane and chlorobenzene degradation - Enterococcus cecorum.
KEGG pathway ecec00361
Class: Metabolism > Xenobiotics biodegradation and metabolism
